Predicted complex TMEM130-TRIM13
Organism: Homo sapiens
Complex Portal accession: CPX-15490

Components:
TRIM13 (E3 ubiquitin-protein ligase TRIM13, UniProt O60858)
TMEM130 (Transmembrane protein 130, UniProt Q8N3G9)

hu.MAP: huMAP3_12379.1
Evidence: machine learning method evidence used in automatic assertion (ECO:0008004)